Phosphatidylethanolamine biosynthesis in Colletotrichum fioriniae PJ7

Class: Phospholipid metabolism. Proteins placed by automatic annotation (unreviewed entries).

Sub-pathway: phosphatidylethanolamine from CDP-diacylglycerol
Step 1 of 2: CDP-diacylglycerol--serine O-phosphatidyltransferase (EC 2.7.8.8). Genes: CFIO01_08082 (A0A010SL71)
  a CDP-1,2-diacyl-sn-glycerol + L-serine = a 1,2-diacyl-sn-glycero-3-phospho-L-serine + CMP + H(+) [RHEA:16913]
Step 2 of 2: phosphatidylserine decarboxylase (EC 4.1.1.65). Genes: PSD1 (CFIO01_10328, A0A010R2Z8), PSD2 (CFIO01_12121, A0A010RHR2)
  a 1,2-diacyl-sn-glycero-3-phospho-L-serine + H(+) = a 1,2-diacyl-sn-glycero-3-phosphoethanolamine + CO2 [RHEA:20828]

Not placed at a step:
Other members. Genes: CFIO01_03610 (A0A010Q8L6)
